Glycerophospholipid metabolism - Vitis riparia (riverbank grape)
KEGG pathway vri00564
Organism: Vitis riparia (riverbank grape) (Eukaryotes > Plants > Eudicots > Grape family)
Genes are placed on KEGG's reference pathway by orthology. The organism may not use every step.
Class: Metabolism > Lipid metabolism

Phosphatidylethanolamine (PE) biosynthesis, ethanolamine => PE (module M00092, complete in this genome):
1. Ethanolamine => Ethanolamine phosphate. ATP + Ethanolamine <=> ADP + Ethanolamine phosphate (R01468, EC 2.7.1.82). Catalysed by ethanolamine kinase: 117924560; choline/ethanolamine kinase: 117906699, 117928635.
2. Ethanolamine phosphate => CDP-ethanolamine. CTP + Ethanolamine phosphate <=> Diphosphate + CDP-ethanolamine (R02038, EC 2.7.7.14). Catalysed by ethanolamine-phosphate cytidylyltransferase: 117909815, 117920375.
3. CDP-ethanolamine => Phosphatidylethanolamine. CDP-ethanolamine + 1,2-Diacyl-sn-glycerol <=> CMP + Phosphatidylethanolamine (R02057, EC 2.7.8.1). Catalysed by ethanolaminephosphotransferase: 117912920.

Phosphatidylcholine (PC) biosynthesis, choline => PC (module M00090, partly present):
1. Choline => Choline phosphate. ATP + Choline <=> ADP + Choline phosphate (R01021, EC 2.7.1.32). Catalysed by choline/ethanolamine kinase: 117906699, 117928635.
2. Choline phosphate => CDP-choline. CTP + Choline phosphate <=> Diphosphate + CDP-choline (R01890, EC 2.7.7.15). Catalysed by choline-phosphate cytidylyltransferase: 117911332, 117924053.
3. CDP-choline => Phosphatidylcholine. Reaction R01321. No gene is listed for this step.

Phosphatidylethanolamine (PE) biosynthesis, PA => PS => PE (module M00093, partly present):
1. Phosphatidate => CDP-diacylglycerol. CTP + Phosphatidate <=> Diphosphate + CDP-diacylglycerol (R01799, EC 2.7.7.41). Catalysed by phosphatidate cytidylyltransferase: 117908933, 117923582, 117932341.
2. CDP-diacylglycerol => Phosphatidylserine. Reaction R01800. No gene is listed for this step.
3. Phosphatidylserine => Phosphatidylethanolamine. Phosphatidylserine <=> Phosphatidylethanolamine + CO2 (R02055, EC 4.1.1.65). Catalysed by phosphatidylserine decarboxylase: 117907413, 117926327.

Further reactions:
- Phosphatidyl-N-methylethanolamine => Phosphatidyl-N-dimethylethanolamine. S-Adenosyl-L-methionine + Phosphatidyl-N-methylethanolamine <=> S-Adenosyl-L-homocysteine + Phosphatidyl-N-dimethylethanolamine (R03424, EC 2.1.1.71). Catalysed by phosphatidyl-N-methylethanolamine N-methyltransferase: 117922506.
- Phosphatidyl-N-dimethylethanolamine => Phosphatidylcholine. S-Adenosyl-L-methionine + Phosphatidyl-N-dimethylethanolamine <=> S-Adenosyl-L-homocysteine + Phosphatidylcholine (R01320, EC 2.1.1.71). Catalysed by phosphatidyl-N-methylethanolamine N-methyltransferase: 117922506.
- Phosphatidylcholine => Phosphatidate. Phosphatidylcholine + H2O <=> Phosphatidate + Choline (R01310, EC 3.1.4.4). Catalysed by phospholipase D1/2: 117907832, 117912032, 117912157, 117914401, 117921430, 117922278, 117924707, 117925342, 117926746, 117932135; phospholipase D3/4: 117913706.
- Phosphatidate => 1,2-Diacyl-sn-glycerol. Phosphatidate + H2O <=> 1,2-Diacyl-sn-glycerol + Orthophosphate (R02239, EC 3.1.3.4). Catalysed by phosphatidate phosphatase LPIN: 117906519, 117920446; diacylglycerol diphosphate phosphatase / phosphatidate phosphatase: 117904986, 117913822, 117913859, 117922787, 117931412.
- 1,2-Diacyl-sn-glycerol => Phosphatidate. ATP + 1,2-Diacyl-sn-glycerol <=> ADP + Phosphatidate (R02240, EC 2.7.1.107). Catalysed by diacylglycerol kinase (ATP): 117904476, 117908460, 117908638, 117910805, 117910819, 117918896, 117924673, 117926355, 117926885, 117932456.
- Phosphatidylcholine => Choline phosphate + 1,2-Diacyl-sn-glycerol. Phosphatidylcholine + H2O <=> 1,2-Diacyl-sn-glycerol + Choline phosphate (R01312, EC 3.1.4.3). Catalysed by phospholipase C: 117904804, 117915701, 117916076, 117932337.
- Phosphatidylcholine => 1-Acyl-sn-glycero-3-phosphocholine. Phosphatidylcholine + H2O <=> 1-Acyl-sn-glycero-3-phosphocholine + Fatty acid (R01315, EC 3.1.1.4). Catalysed by secretory phospholipase A2: 117909839, 117925386; TAG lipase / steryl ester hydrolase / phospholipase A2 / LPA acyltransferase: 117920342.
- 1-Acyl-sn-glycero-3-phosphocholine => Phosphatidylcholine. Acyl-CoA + 1-Acyl-sn-glycero-3-phosphocholine <=> CoA + Phosphatidylcholine (R01318, EC 2.3.1.23). Catalysed by lysophosphatidylcholine acyltransferase / lyso-PAF acetyltransferase: 117906909, 117931578; lysophospholipid acyltransferase: 117904296.
- Phosphatidylcholine => 2-Acyl-sn-glycero-3-phosphocholine. Phosphatidylcholine + H2O <=> 2-Acyl-sn-glycero-3-phosphocholine + Fatty acid (R01316, EC 3.1.1.32). Catalysed by phospholipase A1: 117932714, 117932769; phospholipase A1: 117913538, 117919256.
- sn-Glycero-3-phosphocholine => sn-Glycerol 3-phosphate + Choline. sn-Glycero-3-phosphocholine + H2O <=> Choline + sn-Glycerol 3-phosphate (R01030, EC 3.1.4.46). Catalysed by glycerophosphoryl diester phosphodiesterase: 117934400; glycerophosphodiester phosphodiesterase: 117931102.
- sn-Glycerol 3-phosphate <=> Glycerone phosphate. sn-Glycerol 3-phosphate + NAD+ <=> Glycerone phosphate + NADH + H+ (R00842, EC 1.1.1.8). Catalysed by glycerol-3-phosphate dehydrogenase (NAD+): 117919655, 117928044, 117928958, 117930224.
- 1-Acyl-sn-glycerol 3-phosphate => Phosphatidate. Phosphatidate + CoA <=> 1-Acyl-sn-glycerol 3-phosphate + Acyl-CoA (R02241, EC 2.3.1.51). Catalysed by 1-acyl-sn-glycerol-3-phosphate acyltransferase: 117925438; lysocardiolipin and lysophospholipid acyltransferase: 117905941, 117911769; lysophospholipid acyltransferase: 117904296; lysophosphatidic acid acyltransferase / lysophosphatidylinositol acyltransferase: 117919124, 117920459; TAG lipase / steryl ester hydrolase / phospholipase A2 / LPA acyltransferase: 117920342.
- sn-Glycerol 3-phosphate <=> Glycerone phosphate. sn-Glycerol 3-phosphate + FAD <=> Glycerone phosphate + FADH2 (R00848, EC 1.1.5.3). Catalysed by glycerol-3-phosphate dehydrogenase: 117929270.
- sn-Glycerol 3-phosphate => 1-Acyl-sn-glycerol 3-phosphate. sn-Glycerol 3-phosphate + Acyl-CoA <=> 1-Acyl-sn-glycerol 3-phosphate + CoA (R00851, EC 2.3.1.15). Catalysed by glycerol-3-phosphate O-acyltransferase: 117929257; glycerol-3-phosphate O-acyltransferase 3/4: 117911764; glycerol-3-phosphate acyltransferase: 117917593, 117920101, 117926332, 117927791, 117932403.
- CDP-glycerol => sn-Glycerol 3-phosphate. CDP-glycerol + H2O <=> CMP + sn-Glycerol 3-phosphate (R00855, EC 3.6.1.16). Catalysed by manganese-dependent ADP-ribose/CDP-alcohol diphosphatase: 117904811.
- Acyl-CoA + sn-Glycerol 3-phosphate => 2-Acyl-sn-glycerol 3-phosphate. sn-Glycerol 3-phosphate + Acyl-CoA <=> 2-Acyl-sn-glycerol 3-phosphate + CoA (R06872, EC 2.3.1.198). Catalysed by glycerol-3-phosphate acyltransferase: 117917593, 117920101, 117926332, 117927791, 117932403.
- Phosphatidylserine => 2-Acyl-sn-glycero-3-phosphoserine. Phosphatidylserine + H2O <=> 2-Acyl-sn-glycero-3-phosphoserine + Fatty acid (R04034, EC 3.1.1.32). Catalysed by phospholipase A1: 117932714, 117932769; phospholipase A1: 117913538, 117919256.
- 2-Acyl-sn-glycero-3-phosphocholine => sn-Glycero-3-phosphocholine. 2-Acyl-sn-glycero-3-phosphocholine + H2O <=> sn-Glycero-3-phosphocholine + Fatty acid (R02747, EC 3.1.1.5). Catalysed by lysophospholipase II: 117912791, 117921478, 117924856.
- Phosphatidylethanolamine => Phosphatidate. Phosphatidylethanolamine + H2O <=> Ethanolamine + Phosphatidate (R02051, EC 3.1.4.4). Catalysed by phospholipase D1/2: 117907832, 117912032, 117912157, 117914401, 117921430, 117922278, 117924707, 117925342, 117926746, 117932135; phospholipase D3/4: 117913706.
- Phosphatidylethanolamine => Ethanolamine phosphate + 1,2-Diacyl-sn-glycerol. Phosphatidylethanolamine + H2O <=> 1,2-Diacyl-sn-glycerol + Ethanolamine phosphate (R02052, EC 3.1.4.3). Catalysed by phospholipase C: 117904804, 117915701, 117916076, 117932337.
- Ethanolamine phosphate => N-Methylethanolamine phosphate. S-Adenosyl-L-methionine + Ethanolamine phosphate <=> S-Adenosyl-L-homocysteine + N-Methylethanolamine phosphate (R02037, EC 2.1.1.103). Catalysed by phosphoethanolamine N-methyltransferase: 117904431, 117910655, 117924788.
- N-Methylethanolamine phosphate => Phosphodimethylethanolamine. S-Adenosyl-L-methionine + N-Methylethanolamine phosphate <=> S-Adenosyl-L-homocysteine + Phosphodimethylethanolamine (R06868, EC 2.1.1.103). Catalysed by phosphoethanolamine N-methyltransferase: 117904431, 117910655, 117924788.
- Phosphodimethylethanolamine => Choline phosphate. S-Adenosyl-L-methionine + Phosphodimethylethanolamine <=> S-Adenosyl-L-homocysteine + Choline phosphate (R06869, EC 2.1.1.103). Catalysed by phosphoethanolamine N-methyltransferase: 117904431, 117910655, 117924788.
- Phosphatidylethanolamine => 1-Acyl-sn-glycero-3-phosphoethanolamine. Phosphatidylethanolamine + H2O <=> 1-Acyl-sn-glycero-3-phosphoethanolamine + Fatty acid (R02053, EC 3.1.1.4). Catalysed by secretory phospholipase A2: 117909839, 117925386; TAG lipase / steryl ester hydrolase / phospholipase A2 / LPA acyltransferase: 117920342.
- sn-Glycero-3-phosphoethanolamine => Ethanolamine + sn-Glycerol 3-phosphate. sn-Glycero-3-phosphoethanolamine + H2O <=> Ethanolamine + sn-Glycerol 3-phosphate (R01470, EC 3.1.4.46). Catalysed by glycerophosphoryl diester phosphodiesterase: 117934400; glycerophosphodiester phosphodiesterase: 117931102.
- 1-Acyl-sn-glycero-3-phosphoethanolamine => Phosphatidylethanolamine. Phosphatidylethanolamine + CoA <=> 1-Acyl-sn-glycero-3-phosphoethanolamine + Acyl-CoA (R04480, EC 2.3.1.23). Catalysed by lysophospholipid acyltransferase: 117904296.
- Phosphatidylethanolamine => 2-Acyl-sn-glycero-3-phosphoethanolamine. Phosphatidylethanolamine + H2O <=> 2-Acyl-sn-glycero-3-phosphoethanolamine + Fatty acid (R02054, EC 3.1.1.32). Catalysed by phospholipase A1: 117932714, 117932769; phospholipase A1: 117913538, 117919256.
- 2-Acyl-sn-glycero-3-phosphoethanolamine => sn-Glycero-3-phosphoethanolamine. 2-Acyl-sn-glycero-3-phosphoethanolamine + H2O <=> Fatty acid + sn-Glycero-3-phosphoethanolamine (R03417, EC 3.1.1.5). Catalysed by lysophospholipase II: 117912791, 117921478, 117924856.
- Phosphatidylethanolamine => Phosphatidylserine. Phosphatidylethanolamine + L-Serine <=> Phosphatidylserine + Ethanolamine (R07376, EC 2.7.8.29). Catalysed by phosphatidylserine synthase 2: 117912448, 117934377.
- CDP-diacylglycerol => Phosphatidylglycerophosphate. CDP-diacylglycerol + sn-Glycerol 3-phosphate <=> CMP + Phosphatidylglycerophosphate (R01801, EC 2.7.8.5). Catalysed by CDP-diacylglycerol---glycerol-3-phosphate 3-phosphatidyltransferase: 117928136.
- Phosphatidylglycerophosphate => Phosphatidylglycerol. Phosphatidylglycerophosphate + H2O <=> Phosphatidylglycerol + Orthophosphate (R02029, EC 3.1.3.27). Catalysed by phosphatidylglycerophosphatase: 117927373.
- Phosphatidylglycerol => 1,2-Diacyl-sn-glycerol + 1,2-Diacyl-sn-glycerol. Phosphatidylglycerol + H2O <=> 1,2-Diacyl-sn-glycerol + sn-Glycerol 3-phosphate (R02027, EC 3.1.4.3). Catalysed by phospholipase C: 117904804, 117915701, 117916076, 117932337.
- CDP-diacylglycerol + Phosphatidylglycerol => Cardiolipin. Phosphatidylglycerol + CDP-diacylglycerol <=> Cardiolipin + CMP (R02030, EC 2.7.8.41). Catalysed by cardiolipin synthase (CMP-forming): 117924305.
- Monolysocardiolipin => Cardiolipin. Acyl-CoA + Monolysocardiolipin <=> CoA + Cardiolipin (R09037, EC 2.3.1.-). Catalysed by monolysocardiolipin acyltransferase: 117928783, 117931318; lysocardiolipin and lysophospholipid acyltransferase: 117905941, 117911769.
- CDP-diacylglycerol => 1-Phosphatidyl-D-myo-inositol. CDP-diacylglycerol + myo-Inositol <=> CMP + 1-Phosphatidyl-D-myo-inositol (R01802, EC 2.7.8.11). Catalysed by CDP-diacylglycerol--inositol 3-phosphatidyltransferase: 117909633.
- 1-Acylglycerophosphoinositol => 1-Phosphatidyl-D-myo-inositol. Acyl-CoA + 1-Acylglycerophosphoinositol <=> CoA + 1-Phosphatidyl-D-myo-inositol (R09034, EC 2.3.1.-). Catalysed by lysocardiolipin and lysophospholipid acyltransferase: 117905941, 117911769; lysophospholipid acyltransferase: 117904296; lysophosphatidic acid acyltransferase / lysophosphatidylinositol acyltransferase: 117919124, 117920459.
- 1-Acyl-sn-glycero-3-phosphoserine => Phosphatidylserine. Acyl-CoA + 1-Acyl-sn-glycero-3-phosphoserine <=> CoA + Phosphatidylserine (R09035, EC 2.3.1.-). Catalysed by lysophospholipid acyltransferase: 117904296.
- 1-Acyl-sn-glycero-3-phosphoglycerol => Phosphatidylglycerol. Acyl-CoA + 1-Acyl-sn-glycero-3-phosphoglycerol <=> CoA + Phosphatidylglycerol (R09036, EC 2.3.1.-). Catalysed by lysophosphatidylcholine acyltransferase / lyso-PAF acetyltransferase: 117906909, 117931578; lysocardiolipin and lysophospholipid acyltransferase: 117905941, 117911769; lysophospholipid acyltransferase: 117904296.
- L-Serine => Ethanolamine. L-Serine <=> Ethanolamine + CO2 (R12757, EC 4.1.1.-). Catalysed by serine decarboxylase: 117907175.

Modules complete in this genome:
- Phosphatidylethanolamine (PE) biosynthesis, ethanolamine => PE (M00092)
